EMBL GEMs Flavobacterium columnare ATCC 49512: genome-scale metabolic model of Flavobacterium columnare ATCC 49512
Built automatically with CarveMe from the RefSeq genome (Machado et al. 2018, PMID 30192979).

The model has 1219 reactions, 934 metabolites and 463 genes. Metabolites by compartment: cytosol 689, periplasm 130, extracellular space 115.
The model file names no subsystems; reactions are grouped by the subsystem or pathway that their identifiers have in BiGG, VMH, KEGG or MetaCyc, so a group may be only a fragment of its pathway.

Subsystems (reactions, genes):
- Exchange and demand reactions: 117, 0
- Cofactor and Prosthetic Group Biosynthesis: 108, 85
- Cell Envelope Biosynthesis: 98, 31
- Nucleotide Salvage Pathway: 89, 36
- Transport, Inner Membrane: 70, 16
- Glycerophospholipid metabolism: 62, 9
- Transport, Outer Membrane Porin: 57, 3
- Alternate Carbon Metabolism: 48, 29
- Membrane Lipid Metabolism: 40, 22
- Transport: 39, 16
- Murein Recycling: 29, 17
- Transport, extracellular: 28, 10
- Inorganic Ion Transport and Metabolism: 25, 10
- Arginine and proline metabolism: 23, 18
- Purine and Pyrimidine Biosynthesis: 22, 20
- Tyrosine, Tryptophan, and Phenylalanine Metabolism: 21, 18
- Methionine Metabolism: 18, 11
- Lipopolysaccharide Biosynthesis / Recycling: 16, 12
- Glycolysis / Gluconeogenesis: 16, 20
- Citric Acid Cycle: 13, 12
- Reactions with no subsystem: 13, 9
- Folate Metabolism: 12, 8
- Lysine metabolism: 11, 4
- Valine, leucine, and isoleucine metabolism: 11, 6
- Threonine and Lysine Metabolism: 11, 12
- Transport, Outer Membrane: 10, 1
- Alanine and Aspartate Metabolism: 9, 10
- Amino acids and related molecules: 9, 6
- Murein Biosynthesis: 9, 5
- Cysteine Metabolism: 8, 10
- Nitrogen metabolism: 8, 5
- Lipids: 7, 6
- Glycine and Serine Metabolism: 7, 9
- NAD Metabolism: 7, 6
- Tyrosine metabolism: 6, 4
- Pentose phosphate pathway: 6, 6
- Aromatic Compounds Degradation, B Ketoadipate pathway: 5, 2
- Oxidative Phosphorylation: 5, 6
- Histidine metabolism: 5, 5
- 4 hydroxyphenylacetate catabolism: 4, 1
- Lysine biosynthesis: 4, 3
- Nucleotide Metabolism: 4, 5
- Methylglyoxal Metabolism: 4, 4
- Pyrimidine metabolism: 4, 4
- Valine, leucine and isoleucine degradation: 4, 2
- Glutamate metabolism: 4, 4
- Anaplerotic Reactions: 4, 5
- Vitamins and Cofactor Biosynthesis: 3, 3
- Pyruvate metabolism: 3, 2
- Nucleotides and nucleic acids: 3, 3
- Amino Acid Metabolism: 3, 2
- Aromatic Compound degradation: 3, 1
- Sterol Biosynthesis: 3, 1
- Central Metabolism: 3, 6
- Glucan Metabolism: 3, 1
- Glycine, serine, alanine, and threonine metabolism: 3, 2
- Fatty Acid Degradation: 2, 2
- TCA cycle: 2, 3
- Glycerolipid metabolism: 2, 2
- Energy Metabolism: 2, 1
- Purine metabolism: 2, 2
- Folate biosynthesis: 2, 2
- Riboflavin metabolism: 2, 2
- Polyprenyl Metabolism: 2, 1
- Galactose metabolism: 2, 0
- Glyoxylate and dicarboxylate metabolism: 2, 1
- Fatty acid synthesis: 2, 2
- Biomass and maintenance functions: 2, 3
- Gluconeogenesis: 2, 2
- Respiration: 2, 1
- Ubiquinone and other terpenoid-quinone biosynthesis: 1, 1
- Nucleotides: 1, 1
- Coenzymes and prosthetic groups: 1, 1
- IMP Biosynthesis: 1, 2
- Tryptophan metabolism: 1, 1
- Phenylalanine, tyrosine and tryptophan biosynthesis: 1, 2
- UTP/CTP de novo Synthesis: 1, 0
- Tetrahydrobiopterin: 1, 1
- Cellulose Metabolism: 1, 1
- Fatty acid activation: 1, 1
- Carbohydrates and related molecules: 1, 0
- Glycine, serine and threonine metabolism: 1, 0
- One carbon pool by folate: 1, 2
- Membrane Metabolism: 1, 0
- Putative Transporters: 1, 0
- Glyoxylate Metabolism: 1, 0
- Other Amino Acid Metabolism: 1, 1
- Butanoate metabolism: 1, 3
- Terpenoid backbone biosynthesis: 1, 1
- Citrate cycle (TCA cycle): 1, 0
- Fatty acid elongation: 1, 2
- Respiratory chain: 1, 1
- Starch and sucrose metabolism: 1, 1
- Nitrite metabolism: 1, 1
- Glutathione metabolism: 1, 0
- Homogentisate Pathway: 1, 1
- Vitamin B6 metabolism: 1, 1
- Pyridoxine Metabolism: 1, 1
- Raffinose Metabolism: 1, 1
- Glycogen and sucrose metabolism: 1, 1
- Oxidoreduction of electron transfer metabolites: 1, 0
- SUC transport: 1, 0
- Lipopolysaccharide biosynthesis: 1, 1
- Cofactor and Prosthetic Group Metabolism: 1, 2

Biomass reaction Biomass reaction: 0.000215957 10-Formyltetrahydrofolate + 0.497466 L-Alanine + 0.000215957 S-Adenosyl-L-methionine + 0.286451 L-Arginine + 0.233442 L-Asparagine + 0.233442 L-Aspartate + 52.4155 ATP + 0.00504062 Calcium + 0.00504062 Chloride + 0.000557809 Coenzyme A + 9.68419e-05 Co2+ + 0.129292 CTP + 0.000686609 Cu2+ + 0.0886878 L-Cysteine + 0.0253397 DATP + 0.0261638 DCTP + 0.0261638 DGTP + 0.0253397 DTTP + 0.000215957 Flavin adenine dinucleotide oxidized + 0.00650293 Fe2+ + 0.00756142 Fe3+ + 0.254849 L-Glutamine + 0.254849 L-Glutamate + 0.59329 Glycine + 0.208303 GTP + 47.0666 H2O + 0.0917461 L-Histidine + 0.281354 L-Isoleucine + 0.189029 Potassium + 0.436303 L-Leucine + 0.332324 L-Lysine + 0.148832 L-Methionine + 0.00840103 Magnesium + 0.000215957 5,10-Methylenetetrahydrofolate + 0.000669178 Mn2+ + 9.68419e-05 Menaquinol 8 + 0.00177318 Nicotinamide adenine dinucleotide + 0.000432883 Nicotinamide adenine dinucleotide phosphate + 0.179414 L-Phenylalanine + 0.214074 L-Proline + 0.000215957 Pyridoxal 5'-phosphate + 0.000215957 Riboflavin + 0.208977 L-Serine + 0.004201 Sulfate + 0.000215957 5,6,7,8-Tetrahydrofolate + 0.000215957 Thiamine diphosphate + 0.245675 L-Threonine + 0.0550478 L-Tryptophan + 0.133541 L-Tyrosine + 0.0968419 Undecaprenyl-diphospho-N-acetylmuramoyl-(N-acetylglucosamine)-L-ala-D-glu-meso-2,6-diaminopimeloyl-D-ala-D-ala + 0.139553 UTP + 0.409798 L-Valine + 0.000330231 Zinc => 52.2462 ADP + 52.2462 H+ + 52.242 Phosphate + 0.749462 Diphosphate